Selenocysteinyl-tRNA(Sec) biosynthesis in Zemynaea arenosa

Class: Aminoacyl-tRNA biosynthesis. Proteins placed by automatic annotation (unreviewed entries).

Sub-pathway: L-seryl-tRNA(Sec) from L-serine and tRNA(Sec)
Step 1 of 1: serine--tRNA ligase (EC 6.1.1.11). Genes: serS (E4L96_20175, A0A4Y9S098)
  tRNA(Sec) + L-serine + ATP = L-seryl-tRNA(Sec) + AMP + diphosphate + H(+) [RHEA:42580]
  tRNA(Ser) + L-serine + ATP = L-seryl-tRNA(Ser) + AMP + diphosphate + H(+) [RHEA:12292]
